Pathway: Calcium signaling pathway - Buteo buteo (common buzzard)
KEGG pathway bbut04020
Organism: Buteo buteo (common buzzard) (Eukaryotes > Animals > Birds > Accipitriformes)
Projected from a reference pathway through KEGG orthologs, so not all of it need apply to this organism.
Only part of this genome's gene assignments is listed here.
Class: Environmental Information Processing > Signal transduction

## Interactions and regulation (reference wiring, genes placed by orthology)
  Key: -> activation, -| inhibition, => induced expression, =| repressed expression, --- binding, -+- dissociation, ..> indirect effect, -/- lost interaction, ... state change.
  SLC8A2/SLC8A3/SLC8A1 is linked to Sodium cation and Calcium cation (relation type not given)
  Calcium cation is linked to PLCD4/PLCD3/PLCD1 and MCU (relation type not given)
  PLCD4/PLCD3/PLCD1 is linked to ITPR1/ITPR2/ITPR3 via D-myo-Inositol 1,4,5-trisphosphate
  PLCD4/PLCD3/PLCD1 is linked to PRKCA/PRKCB via Diacylglycerol
  ITPR1/ITPR2/ITPR3 is linked to Calcium cation (relation type not given)
  PRKCA/PRKCB is linked to Calcium cation (relation type not given)
  CHRM3 group (CHRM3, CHRM5, ADRB1, ADRB2, DRD1, HRH2, HTR5A, HTR6, HTR7, ADORA2A, ADORA2B, 142036853 [HRH2], 142031676 [HTR5], 142036845 [HTR7]) -> GNAS/GNAL
  GNAS/GNAL -> ADCY1 group (ADCY1, ADCY2, ADCY3, ADCY7, ADCY8, ADCY9)
  ADCY1 group is linked to PRKACB/142029950 [PKA] via 3',5'-Cyclic AMP
  PRKACB/142029950 [PKA] -| PLN (phosphorylation)
  PLN -| ATP2A1/ATP2A3/ATP2A2
  ATP2A1/ATP2A3/ATP2A2 is linked to Calcium cation (relation type not given)
  ATP2B3 group (ATP2B3, ATP2B2, ATP2B4, ATP2B1) is linked to Calcium cation (relation type not given)
  STIM1/STIM2 -> ORAI2/142037197 [ORAI1]
  ORAI2/142037197 [ORAI1] is linked to Calcium cation (relation type not given)
  SLN -| ATP2A1/ATP2A3/ATP2A2
  The complex of VDAC1/VDAC2/VDAC3 + PPIF + SLC25A4 group (SLC25A4, SLC25A31, SLC25A5, SLC25A6) is linked to Calcium cation (relation type not given)
  TNNC1/TNNC2 is linked to Calcium cation (relation type not given)
  CACNA1C group (CACNA1C, CACNA1D, CACNA1F, CACNA1S) is linked to Calcium cation (relation type not given)
  CACNA1C group -> RYR1/RYR2/RYR3
  RYR1/RYR2/RYR3 is linked to Calcium cation (relation type not given)
  CACNA1A/CACNA1B/CACNA1E is linked to Calcium cation (relation type not given)
  CACNA1G/CACNA1H/CACNA1I is linked to Calcium cation (relation type not given)
  GRIN1 group (GRIN1, GRIN2A, GRIN2C, GRIN2D, GRIN3A, GRIN3B, P2RX3, P2RX5, P2RX6, 142040604 [P2RX3], 142037202 [P2RX4]) is linked to Calcium cation (relation type not given)
  PHKG1 group (PHKG1, PHKA2, PHKB, PHKA1) --- CALM3 group (CALM3, CALM1, CALM2, CALML4, 142030520 [CALM])
  CALM3 group -> MYLK2 group (MYLK2, MYLK, MYLK3, MYLK4, 142035047 [MYLK]); PDE1A/PDE1B/PDE1C; ADCY1/ADCY3/ADCY8
  CALM3 group is linked to Calcium cation (relation type not given)
  CALM3 group --- NOS1/NOS2/NOS3
  PPP3CB group (PPP3CB, PPP3CA, PPP3CC, PPP3R1) --- CALM3 group
  PPP3CB group -> NFATC1/NFATC2/NFATC3 (dephosphorylation)
  CAMK1D group (CAMK1D, CAMK1, CAMK1G, CAMK2G, CAMK2D, CAMK2B, CAMK2A, CAMK4, 142035375 [CAMK4]) --- CALM3 group
  EGF group (EGF, PDGFA, PDGFB, PDGFC, PDGFD, FGF1, FGF10, FGF8, FGF22, FGF5, FGF20, FGF17, FGF7, FGF4, FGF3, FGF9, FGF6, FGF16, FGF18, FGF19, FGF23, VEGFA, VEGFC, VEGFD, NGF, HGF, MST1, GDNF) -> EGFR group (EGFR, ERBB2, ERBB3, ERBB4, PDGFRA, PDGFRB, FGFR1, FGFR2, FGFR3, FGFR4, FLT1, FLT4, KDR, NTRK1, NTRK2, NTRK3, MET, MST1R, RET, 142043375 [FLT1])
  EGFR group -> PLCG1/PLCG2/142029347 [PLCG1]
  PLCG1/PLCG2/142029347 [PLCG1] is linked to ITPR1/ITPR2/ITPR3 via D-myo-Inositol 1,4,5-trisphosphate
  PLCG1/PLCG2/142029347 [PLCG1] is linked to PRKCA/PRKCB via Diacylglycerol
  F2R group (F2R, BDKRB1, BDKRB2, CHRM2, CHRM3, ADRA1A, ADRA1B, ADRA1D, HRH1, HTR2B, HTR2A, HTR2C, AGTR1, GRPR, CCKAR, CCKBR, CXCR4, EDNRA, NTSR1, TACR1, AVPR1A, AVPR1B, OXTR, PTGER3, PTGFR, TBXA2R, PTAFR, TRHR, CYSLTR1, CYSLTR2, GRM5, 142037543 [LHCGR], 142028727 [TRHR]) -> GNA11/142027323 [GNAQ]/142026980 [GNA14]
  GNA11/142027323 [GNAQ]/142026980 [GNA14] -> PLCB1 group (PLCB1, PLCB4, PLCB2, PLCB3)
  PLCB1 group is linked to ITPR1/ITPR2/ITPR3 via D-myo-Inositol 1,4,5-trisphosphate
  PLCB1 group is linked to PRKCA/PRKCB via Diacylglycerol
  142027958 [IGH] -> PLCG1/PLCG2/142029347 [PLCG1]
  PLCE1 is linked to ITPR1/ITPR2/ITPR3 via D-myo-Inositol 1,4,5-trisphosphate
  PLCE1 is linked to PRKCA/PRKCB via Diacylglycerol
  PLCE1 is linked to 3',5'-Cyclic AMP (relation type not given)
  PLCZ1 is linked to ITPR1/ITPR2/ITPR3 via D-myo-Inositol 1,4,5-trisphosphate
  PLCZ1 is linked to PRKCA/PRKCB via Diacylglycerol
  CASQ1 --- the complex of TRDN + ASPH/142027147 [ASPH] + RYR1/RYR2/RYR3
  PTK2B is linked to Calcium cation (relation type not given)
  142029096 [CD38] is linked to RYR1/RYR2/RYR3 via Cyclic ADP-ribose
  142029096 [CD38] is linked to ATP and NADH (relation type not given)
  142029096 [CD38] is linked to TPCN1/TPCN2 via Nicotinic acid adenine dinucleotide phosphate
  TPCN1/TPCN2 is linked to Calcium cation (relation type not given)
  SPHK2/SPHK1 is linked to Sphingosine 1-phosphate (relation type not given)
  1-Phosphatidyl-1D-myo-inositol 3,5-bisphosphate is linked to TPCN1/TPCN2 and MCOLN1/MCOLN2 (relation type not given)
  MCOLN1/MCOLN2 is linked to Calcium cation (relation type not given)
  ITPKA/ITPKB is linked to Calcium cation (relation type not given)

## Genes
  142027147: aspartate beta-hydroxylase [K00476; EC 1.14.11.16]
  ASPH (142029073): aspartate beta-hydroxylase [K00476; EC 1.14.11.16]
  PHKG1 (142033036): phosphorylase kinase gamma subunit [K00871; EC 2.7.11.19]
  MYLK2 (142027908): myosin-light-chain kinase [K00907; EC 2.7.11.18]
  MYLK (142031409): myosin-light-chain kinase [K00907; EC 2.7.11.18]
  142035047: myosin-light-chain kinase [K00907; EC 2.7.11.18]
  MYLK3 (142036698): myosin-light-chain kinase [K00907; EC 2.7.11.18]
  MYLK4 (142042512): myosin-light-chain kinase [K00907; EC 2.7.11.18]
  ITPKA (142032254): 1D-myo-inositol-triphosphate 3-kinase [K00911; EC 2.7.1.127]
  ITPKB (142037867): 1D-myo-inositol-triphosphate 3-kinase [K00911; EC 2.7.1.127]
  142029347: phosphatidylinositol phospholipase C, gamma-1 [K01116; EC 3.1.4.11]
  PLCG1 (142045636): phosphatidylinositol phospholipase C, gamma-1 [K01116; EC 3.1.4.11]
  142029096: ADP-ribosyl cyclase 1 [K01242; EC 3.2.2.6, 2.4.99.20]
  CALM3 (142026541): calmodulin [K02183]
  142030520: calmodulin [K02183]
  CALM1 (142032004): calmodulin [K02183]
  CALM2 (142037991): calmodulin [K02183]
  CALML4 (142038452): calmodulin [K02183]
  NGF (142043945): beta-nerve growth factor [K02582]
  PRKCA (142038668): protein kinase C alpha type isoform X1 [K02677; EC 2.7.11.13]
  NTRK1 (142036386): high affinity nerve growth factor receptor [K03176; EC 2.7.10.1]
  F2R (142026777): coagulation factor II (thrombin) receptor [K03914]
  BDKRB1 (142032368): bradykinin receptor B1 [K03915]
  BDKRB2 (142031956): bradykinin receptor B2 [K03916]
  CHRM2 (142041883): muscarinic acetylcholine receptor M2 [K04130]
  CHRM3 (142037603): muscarinic acetylcholine receptor M3 [K04131]
  CHRM5 (142032155): muscarinic acetylcholine receptor M5 [K04133]
  ADRA1A (142038293): adrenergic receptor alpha-1A [K04135]
  ADRA1B (142044376): adrenergic receptor alpha-1B [K04136]
  ADRA1D (142040204): adrenergic receptor alpha-1D [K04137]
  ADRB1 (142030368): adrenergic receptor beta-1 [K04141]
  ADRB2 (142044332): adrenergic receptor beta-2 [K04142]
  DRD1 (142044196): dopamine receptor D1 [K04144]
  HRH1 (142042684): histamine receptor H1 [K04149]
  142036853: histamine receptor H2 [K04150]
  HRH2 (142044387): histamine receptor H2 [K04150]
  HTR2B (142033329): 5-hydroxytryptamine receptor 2 [K04157]
  HTR2A (142039552): 5-hydroxytryptamine receptor 2 [K04157]
  HTR2C (142043233): 5-hydroxytryptamine receptor 2 [K04157]
  HTR5A (142028595): 5-hydroxytryptamine receptor 5 [K04161]
  142031676: 5-hydroxytryptamine receptor 5 [K04161]
  HTR6 (142030946): 5-hydroxytryptamine receptor 6 [K04162]
  HTR7 (142030490): 5-hydroxytryptamine receptor 7 [K04163]
  142036845: 5-hydroxytryptamine receptor 7 [K04163]
  AGTR1 (142032724): angiotensin II receptor type 1 [K04166]
  GRPR (142044673): gastrin-releasing peptide receptor [K04169]
  CXCR4 (142031681): C-X-C chemokine receptor type 4 [K04189]
  CCKAR (142037103): cholecystokinin A receptor [K04194]
  CCKBR (142041571): cholecystokinin B receptor [K04195]
  EDNRA (142034271): endothelin receptor type A [K04197]
  NTSR1 (142028755): neurotensin receptor 1 [K04211]
  TACR1 (142038319): tachykinin receptor 1 [K04222]
  AVPR1A (142045477): arginine vasopressin receptor 1A [K04226]
  AVPR1B (142043715): arginine vasopressin receptor 1B [K04227]
  OXTR (142042526): oxytocin receptor [K04229]
  142037543: lutropin-choriogonadotropic hormone receptor [K04248]
  PTGER3 (142035529): prostaglandin E receptor 3 [K04260]
  PTGFR (142036114): prostaglandin F receptor [K04262]
  TBXA2R (142035770): thromboxane A2 receptor [K04264]
  ADORA2A (142037343): adenosine receptor A2a [K04266]
  ADORA2B (142033128): adenosine receptor A2b [K04267]
  PTAFR (142040213): platelet-activating factor receptor [K04279]
  142028727: thyrotropin-releasing hormone receptor [K04282]
  TRHR (142029525): thyrotropin-releasing hormone receptor [K04282]
  CYSLTR1 (142043251): cysteinyl leukotriene receptor 1 [K04322]
  CYSLTR2 (142039563): cysteinyl leukotriene receptor 2 [K04323]
  CACNA1A (142029884): voltage-dependent calcium channel P/Q type alpha-1A [K04344]
  142029950: protein kinase A [K04345; EC 2.7.11.11]
  PRKACB (142036105): protein kinase A [K04345; EC 2.7.11.11]
  PPP3CB (142030157): serine/threonine-protein phosphatase 2B catalytic subunit [K04348; EC 3.1.3.16]
  PPP3CA (142032765): serine/threonine-protein phosphatase 2B catalytic subunit [K04348; EC 3.1.3.16]
  PPP3CC (142038264): serine/threonine-protein phosphatase 2B catalytic subunit [K04348; EC 3.1.3.16]
  EGF (142033157): epidermal growth factor [K04357]
  FGF10 (142027467): fibroblast growth factor [K04358]
  FGF8 (142030678): fibroblast growth factor [K04358]
  FGF22 (142035368): fibroblast growth factor [K04358]
  FGF5 (142036543): fibroblast growth factor [K04358]
  FGF20 (142037284): fibroblast growth factor [K04358]
  FGF17 (142037710): fibroblast growth factor [K04358]
  FGF7 (142039065): fibroblast growth factor [K04358]
  FGF4 (142039965): fibroblast growth factor [K04358]
  FGF3 (142039966): fibroblast growth factor [K04358]
  FGF9 (142041669): fibroblast growth factor [K04358]
  FGF6 (142041850): fibroblast growth factor [K04358]
  FGF16 (142043278): fibroblast growth factor [K04358]
  FGF18 (142044367): fibroblast growth factor [K04358]
  PDGFA (142045394): platelet-derived growth factor subunit A [K04359]
  NTRK2 (142027420): neurotrophic tyrosine kinase receptor type 2 [K04360; EC 2.7.10.1]
  EGFR (142043448): epidermal growth factor receptor isoform X1 [K04361; EC 2.7.10.1]
  FGFR1 (142038225): fibroblast growth factor receptor 1 [K04362; EC 2.7.10.1]
  PDGFRA (142030200): platelet-derived growth factor receptor alpha [K04363; EC 2.7.10.1]
  NFATC1 (142042467): nuclear factor of activated T-cells, cytoplasmic 1 [K04446]
  CAMK2G (142030145): calcium/calmodulin-dependent protein kinase (CaM kinase) II [K04515; EC 2.7.11.17]
  CAMK2D (142035641): calcium/calmodulin-dependent protein kinase (CaM kinase) II [K04515; EC 2.7.11.17]
  CAMK2B (142038368): calcium/calmodulin-dependent protein kinase (CaM kinase) II [K04515; EC 2.7.11.17]
  CAMK2A (142044492): calcium/calmodulin-dependent protein kinase (CaM kinase) II [K04515; EC 2.7.11.17]
  GRM5 (142041375): metabotropic glutamate receptor 5 [K04604]
  GNAS (142026808): guanine nucleotide-binding protein G(s) subunit alpha [K04632]
  GNAL (142028934): guanine nucleotide-binding protein G(olf) subunit alpha [K04633]
  142027323: guanine nucleotide-binding protein G(q) subunit alpha [K04634]
  GNA11 (142035547): guanine nucleotide-binding protein subunit alpha-11 [K04635]
  142026980: guanine nucleotide-binding protein subunit alpha-14 [K04636]
  SPHK2 (142026244): sphingosine kinase [K04718; EC 2.7.1.91]
  SPHK1 (142038953): sphingosine kinase [K04718; EC 2.7.1.91]
  CACNA1B (142043505): voltage-dependent calcium channel N type alpha-1B [K04849]
  CACNA1C (142041933): voltage-dependent calcium channel L type alpha-1C [K04850]
  CACNA1D (142042961): voltage-dependent calcium channel L type alpha-1D [K04851]
  CACNA1E (142035893): voltage-dependent calcium channel R type alpha-1E [K04852]
  CACNA1F (142028401): voltage-dependent calcium channel L type alpha-1F [K04853]
  CACNA1G (142038735): voltage-dependent calcium channel T type alpha-1G [K04854]
  CACNA1H (142045211): voltage-dependent calcium channel T type alpha-1H [K04855]
  CACNA1I (142042238): voltage-dependent calcium channel T type alpha-1I [K04856]
  CACNA1S (142043862): voltage-dependent calcium channel L type alpha-1S [K04857]
  ITPR1 (142042796): inositol 1,4,5-trisphosphate-gated calcium channel ITPR1 isoform X1 [K04958]
  ITPR2 (142042048): inositol 1,4,5-trisphosphate-gated calcium channel ITPR2 isoform X1 [K04959]
  ITPR3 (142043430): inositol 1,4,5-trisphosphate-gated calcium channel ITPR3 [K04960]
  RYR1 (142027276): ryanodine receptor 1 [K04961]
  RYR2 (142038127): ryanodine receptor 2 [K04962]
  RYR3 (142032154): ryanodine receptor 3 [K04963]
  MCOLN1 (142029962): mucolipin 1 [K04992]
  MCOLN2 (142036096): mucolipin 2 [K04993]
  ERBB2 (142034744): receptor tyrosine-protein kinase erbB-2 [K05083; EC 2.7.10.1]
  ERBB3 (142041041): receptor tyrosine-protein kinase erbB-3 [K05084; EC 2.7.10.1]
  ERBB4 (142031070): receptor tyrosine-protein kinase erbB-4 [K05085; EC 2.7.10.1]
  PDGFRB (142044134): platelet-derived growth factor receptor beta [K05089; EC 2.7.10.1]
  FGFR2 (142030401): fibroblast growth factor receptor 2 isoform X1 [K05093; EC 2.7.10.1]
  FGFR3 (142045295): fibroblast growth factor receptor 3 isoform X1 [K05094; EC 2.7.10.1]
  FGFR4 (142044227): fibroblast growth factor receptor 4 isoform X1 [K05095; EC 2.7.10.1]
  FLT1 (142041643): FMS-like tyrosine kinase 1 [K05096; EC 2.7.10.1]
  142043375: FMS-like tyrosine kinase 1 [K05096; EC 2.7.10.1]
  FLT4 (142044283): FMS-like tyrosine kinase 4 [K05097; EC 2.7.10.1]
  KDR (142030214): kinase insert domain protein receptor [K05098; EC 2.7.10.1]
  MET (142045534): proto-oncogene tyrosine-protein kinase Met [K05099; EC 2.7.10.1]
  MST1R (142042520): macrophage-stimulating 1 receptor [K05100; EC 2.7.10.1]
  NTRK3 (142038997): neurotrophic tyrosine kinase, receptor type 3 [K05101; EC 2.7.10.1]
  RET (142030113): proto-oncogene tyrosine-protein kinase Ret [K05126; EC 2.7.10.1]
  GRIN1 (142044073): glutamate receptor ionotropic, NMDA 1 [K05208]
  GRIN2A (142045125): glutamate receptor ionotropic, NMDA 2A [K05209]
  GRIN2C (142038434): glutamate receptor ionotropic, NMDA 2C [K05211]
  GRIN2D (142028368): glutamate receptor ionotropic, NMDA 2D [K05212]
  GRIN3A (142027026): glutamate receptor ionotropic, NMDA 3A [K05213]
  GRIN3B (142035371): glutamate receptor ionotropic, NMDA 3B [K05214]
  P2RX3 (142040008): P2X purinoceptor 3 [K05217]
  142040604: P2X purinoceptor 3 [K05217]
  142037202: P2X purinoceptor 4 [K05218]
  P2RX5 (142033144): P2X purinoceptor 5 [K05219]
  P2RX6 (142037467): P2X purinoceptor 6 [K05221]
  VEGFA (142038033): vascular endothelial growth factor A [K05448]
  VEGFC (142031165): vascular endothelial growth factor C/D [K05449]
  VEGFD (142044699): vascular endothelial growth factor C/D [K05449]
  PDGFC (142031707): platelet derived growth factor C/D [K05450]
  PDGFD (142041330): platelet derived growth factor C/D [K05450]
  GDNF (142026990): glial cell derived neurotrophic factor [K05452]
  HGF (142029758): hepatocyte growth factor [K05460]
  SLC8A2 (142026580): solute carrier family 8 (sodium/calcium exchanger) [K05849]
  SLC8A3 (142032194): solute carrier family 8 (sodium/calcium exchanger) [K05849]
  SLC8A1 (142039874): solute carrier family 8 (sodium/calcium exchanger) [K05849]
  ATP2B3 (142025770): P-type Ca2+ transporter type 2B [K05850; EC 7.2.2.10]
  ATP2B2 (142042866): P-type Ca2+ transporter type 2B [K05850; EC 7.2.2.10]
  ATP2B4 (142043844): P-type Ca2+ transporter type 2B [K05850; EC 7.2.2.10]
  ATP2B1 (142045046): P-type Ca2+ transporter type 2B [K05850; EC 7.2.2.10]
  PLN (142039844): phospholamban [K05852]
  ATP2A1 (142026050): P-type Ca2+ transporter type 2A [K05853; EC 7.2.2.10]
  ATP2A3 (142032986): P-type Ca2+ transporter type 2A [K05853; EC 7.2.2.10]
  ATP2A2 (142037204): P-type Ca2+ transporter type 2A [K05853; EC 7.2.2.10]
  PLCD4 (142031361): phosphatidylinositol phospholipase C, delta [K05857; EC 3.1.4.11]
  PLCD3 (142034610): phosphatidylinositol phospholipase C, delta [K05857; EC 3.1.4.11]
  PLCD1 (142038768): phosphatidylinositol phospholipase C, delta [K05857; EC 3.1.4.11]
  PLCB1 (142034356): phosphatidylinositol phospholipase C, beta [K05858; EC 3.1.4.11]
  PLCB4 (142034357): phosphatidylinositol phospholipase C, beta [K05858; EC 3.1.4.11]
  PLCB2 (142040506): phosphatidylinositol phospholipase C, beta [K05858; EC 3.1.4.11]
  PLCB3 (142045706): phosphatidylinositol phospholipase C, beta [K05858; EC 3.1.4.11]
  PLCG2 (142036604): phosphatidylinositol phospholipase C, gamma-2 [K05859; EC 3.1.4.11]
  PLCE1 (142030235): phosphatidylinositol phospholipase C, epsilon [K05860; EC 3.1.4.11]
  PLCZ1 (142041740): phosphatidylinositol phospholipase C, zeta [K05861; EC 3.1.4.11]
  VDAC1 (142044428): non-selective voltage-gated ion channel VDAC1 [K05862]
  SLC25A4 (142030970): ADP/ATP translocase 1 [K05863]
  SLC25A31 (142036719): LOW QUALITY PROTEIN: ADP/ATP translocase 4 [K05863]
  SLC25A5 (142043407): ADP/ATP translocase 2 [K05863]
  SLC25A6 (142044767): ADP/ATP translocase 3 [K05863]
  TNNC1 (142042648): troponin C, slow skeletal and cardiac muscles [K05865]
  CAMK4 (142026434): calcium/calmodulin-dependent protein kinase IV [K05869; EC 2.7.11.17]
  142035375: calcium/calmodulin-dependent protein kinase IV [K05869; EC 2.7.11.17]
  PTK2B (142040724): focal adhesion kinase 2 [K05871; EC 2.7.10.2]
  PPP3R1 (142034386): serine/threonine-protein phosphatase 2B regulatory subunit [K06268]
  142027958: immunoglobulin heavy chain [K06856]
  PHKA2 (142033516): phosphorylase kinase alpha/beta subunit [K07190]
  PHKB (142036709): phosphorylase kinase alpha/beta subunit [K07190]
  PHKA1 (142043016): phosphorylase kinase alpha/beta subunit [K07190]
  ADCY1 (142042326): adenylate cyclase 1 [K08041; EC 4.6.1.1]
  ADCY2 (142042503): adenylate cyclase 2 [K08042; EC 4.6.1.1]
  ADCY3 (142040731): adenylate cyclase 3 [K08043; EC 4.6.1.1]
  ADCY7 (142036717): adenylate cyclase 7 [K08047; EC 4.6.1.1]
  ADCY8 (142029314): adenylate cyclase 8 [K08048; EC 4.6.1.1]
  ADCY9 (142045574): adenylate cyclase 9 [K08049; EC 4.6.1.1]
  CAMK1D (142029729): calcium/calmodulin-dependent protein kinase I [K08794; EC 2.7.11.17]
  CAMK1 (142042826): calcium/calmodulin-dependent protein kinase I [K08794; EC 2.7.11.17]
  CAMK1G (142043761): calcium/calmodulin-dependent protein kinase I [K08794; EC 2.7.11.17]
  PPIF (142030119): peptidyl-prolyl isomerase F (cyclophilin D) [K09565; EC 5.2.1.8]
  TNNC2 (142028502): troponin C, skeletal muscle [K12042]
  NOS1 (142036462): nitric-oxide synthase, brain [K13240; EC 1.14.13.39]
  NOS2 (142033233): nitric-oxide synthase, inducible [K13241; EC 1.14.13.39]
  NOS3 (142037969): nitric-oxide synthase, endothelial [K13242; EC 1.14.13.39]
  PDE1A (142031216): calcium/calmodulin-dependent 3',5'-cyclic nucleotide phosphodiesterase [K13755; EC 3.1.4.17]
  PDE1B (142041019): calcium/calmodulin-dependent 3',5'-cyclic nucleotide phosphodiesterase [K13755; EC 3.1.4.17]
  PDE1C (142043029): calcium/calmodulin-dependent 3',5'-cyclic nucleotide phosphodiesterase [K13755; EC 3.1.4.17]
  TPCN2 (142040393): two pore calcium channel protein 2 [K14077]
  VDAC2 (142030130): voltage-dependent anion channel protein 2 [K15040]
  VDAC3 (142038205): voltage-dependent anion channel protein 3 [K15041]
  142037197: calcium release-activated calcium channel protein 1 [K16056]
  ORAI2 (142033006): calcium release-activated calcium channel protein 2 [K16057]
  STIM1 (142041471): stromal interaction molecule 1 [K16059]
  TPCN1 (142037396): two pore calcium channel protein 1 [K16896]
  NFATC2 (142026460): nuclear factor of activated T-cells, cytoplasmic 2 [K17332]
  NFATC3 (142036750): nuclear factor of activated T-cells, cytoplasmic 3 [K17333]
  PDGFB (142041878): platelet-derived growth factor subunit B [K17386]
  STIM2 (142029390): stromal interaction molecule 2 [K18196]
  FGF1 (142044180): fibroblast growth factor 1 [K18496]
  PRKCB (142045152): protein kinase C beta type isoform X1 [K19662; EC 2.7.11.13]
  MCU (142030036): calcium uniporter protein, mitochondrial [K20858]
  FGF23 (142042218): fibroblast growth factor 23 [K22428]
  FGF19 (142039964): fibroblast growth factor 19 [K22603]
  SLN (142041518): sarcolipin [K22642]
  MST1 (142042802): hepatocyte growth factor-like protein [K23441]
  TRDN (142039857): triadin [K23449]
  CASQ1 (142036910): calsequestrin 1 [K23468]
